# Protein modification > glycosylation > N-linked glycosylation > dolichol-phosphate biosynthesis > dolichol kinase (DOK)

Organism: Daucus carota
Source: MapMan bin assignment (PLAZA 5.0)

Genes assigned to this bin (1):
- DCAR_006106

Identifier: 18.1.1.1.4
Parent bin: Protein modification > glycosylation > N-linked glycosylation > dolichol-phosphate biosynthesis
